Pathway: Protein processing in endoplasmic reticulum - Salvia miltiorrhiza (redroot sage)
KEGG pathway smil04141
Organism: Salvia miltiorrhiza (redroot sage) (Eukaryotes > Plants > Eudicots > Mint family)
Genes are placed on KEGG's reference pathway by orthology. The organism may not use every step.
Class: Genetic Information Processing > Folding, sorting and degradation

The endoplasmic reticulum (ER) is a subcellular organelle where proteins are folded with the help of lumenal chaperones. Newly synthesized peptides enter the ER via the sec61 pore and are glycosylated. Correctly folded proteins are packaged into transport vesicles that shuttle them to the Golgi complex. Misfolded proteins are retained within the ER lumen in complex with molecular chaperones. Proteins that are terminally misfolded bind to BiP and are directed toward degradation through the proteasome in a process called ER-associated degradation (ERAD). Accumulation of misfolded proteins in the ER causes ER stress and activates a signaling pathway called the unfolded protein response (UPR). In certain severe situations, however, the protective mechanisms activated by the UPR are not sufficient to restore normal ER function and cells die by apoptosis.

[Interactions and regulation (reference wiring, genes placed by orthology)]
130992488 [SEC13] group (130992488 [SEC13], 130989520 [SEC13], 131006884 [SEC31], 131006885 [SEC31]) binds 130992556 [SEC23] group (130992556 [SEC23], 131015885 [SEC23], 130991301 [SEC23], 130999451 [SEC24], 131016307 [SEC24], 130987902 [SEC24], 131020212 [SEC24]) and 131009038 [SAR1] group (131009038 [SAR1], 130995413 [SAR1], 130997491 [SAR1], 131000347 [SAR1], 131003131 [SAR1]).
131007764 [PREB] group (131007764 [PREB], 131014772 [PREB], 130986281 [PREB], 131017159 [PREB], 131017416 [PREB]) activates 131009038 [SAR1] group.
131012115 [ERO1L] group (131012115 [ERO1L], 131012154 [ERO1L], 131022793 [ERO1L], 131023035 [ERO1L]) activates 130992446 [PDIA1] group (130992446 [PDIA1], 131010164 [PDIA1], 131011872 [PDIA1], 131014901 [PDIA1], 131000648 [PDIA1], 130990010 [PDIA1], 131006572 [PDIA1], 131008981 [PDIA6], 131012699 [PDIA6], 130997488 [PDIA6], 131002334 [PDIA6]).
131023484 [BCAP31] group (131023484 [BCAP31], 130999515 [BCAP31], 130999545 [BCAP31], 130985814 [BCAP31]) binds the complex of 131001008 [SSR1] group (131001008 [SSR1], 131005515 [SSR1], 131016018 [SSR2], 130987895 [SSR2]) + 131013000 [SEC61A] group (131013000 [SEC61A], 130985262 [SEC61A], 130986888 [SEC61A], 131000671 [SEC61B], 131020620 [SEC61B], 131021997 [SEC61B], 130997607 [SEC61G], 131014811 [SEC61G], 130987831 [SEC61G], 131020178 [SEC61G], 131004697 [SEC61G]).
130997617 [UBXN1_4] group (130997617 [UBXN1_4], 131001310 [UBXN1_4], 130996050 [UBXN6], 130985836 [NSFL1C], 131002355 [NSFL1C], 131002377 [NSFL1C]) binds 130997773 [VCP] group (130997773 [VCP], 131000085 [VCP], 131000533 [VCP], 131020526 [VCP]).
130997177 [NPLOC4]/131002905 [NPLOC4] binds 130997773 [VCP] group and 130994526 [UFD1]/131005527 [UFD1].

[Genes]
131013000: uncharacterized protein LOC131013000 [K10956]
130985262: uncharacterized protein LOC130985262 [K10956]
130986888: uncharacterized protein LOC130986888 [K10956]
131000671: protein transport protein Sec61 subunit beta [K09481]
131020620: protein transport protein Sec61 subunit beta-like [K09481]
131021997: protein transport protein Sec61 subunit beta-like [K09481]
130997607: protein transport protein Sec61 subunit gamma-1-like [K07342]
131014811: protein transport protein Sec61 subunit gamma-1-like [K07342]
130987831: protein transport protein Sec61 subunit gamma-1-like [K07342]
131020178: protein transport protein Sec61 subunit gamma-1 [K07342]
131004697: protein transport protein Sec61 subunit gamma-1-like [K07342]
130996558: dnaJ protein ERDJ2-like [K09540]
130996585: dnaJ protein ERDJ2-like [K09540]
131011018: dolichyl-diphosphooligosaccharide--protein glycosyltransferase subunit 1A [K12666]
131001984: dolichyl-diphosphooligosaccharide--protein glycosyltransferase subunit 1B [K12666]
131014238: dolichyl-diphosphooligosaccharide--protein glycosyltransferase subunit 2 [K12667]
130988737: dolichyl-diphosphooligosaccharide--protein glycosyltransferase subunit DAD1 [K12668]
131023921: dolichyl-diphosphooligosaccharide--protein glycosyltransferase 48 kDa subunit-like [K12670]
131005383: dolichyl-diphosphooligosaccharide--protein glycosyltransferase 48 kDa subunit-like isoform X1 [K12670]
131026504: dolichyl-diphosphooligosaccharide--protein glycosyltransferase subunit STT3B [K07151; EC 2.4.99.18]
130987900: dolichyl-diphosphooligosaccharide--protein glycosyltransferase subunit STT3A-like [K07151; EC 2.4.99.18]
131021506: dolichyl-diphosphooligosaccharide--protein glycosyltransferase subunit STT3A isoform X1 [K07151; EC 2.4.99.18]
131012947: probable dolichyl-diphosphooligosaccharide--protein glycosyltransferase subunit 3B [K19478]
130985760: probable dolichyl-diphosphooligosaccharide--protein glycosyltransferase subunit 3 [K19478]
130997540: uncharacterized protein LOC130997540 [K26501]
131006645: LOW QUALITY PROTEIN: uncharacterized protein LOC131006645 [K26502]
131020164: LOW QUALITY PROTEIN: uncharacterized protein LOC131020164 [K26502]
130995601: mannosyl-oligosaccharide glucosidase GCS1 [K01228; EC 3.2.1.106]
131012712: heat shock 70 kDa protein 17-like [K09486]
131012794: heat shock 70 kDa protein 17-like [K09486]
131014690: luminal-binding protein 5 [K09490; EC 5.6.1.10]
131018674: luminal-binding protein 5-like [K09490; EC 5.6.1.10]
131018816: luminal-binding protein 5-like [K09490; EC 5.6.1.10]
130995408: dnaJ protein ERDJ3B-like [K09517]
131015603: dnaJ protein ERDJ3B-like [K09517]
131023615: dnaJ protein P58IPK homolog B-like [K09523]
130997713: dnaJ protein P58IPK homolog [K09523]
131020557: dnaJ protein P58IPK homolog isoform X1 [K09523]
130995925: heat shock protein 90-5, chloroplastic [K09487]
131012715: LOW QUALITY PROTEIN: heat shock protein 90-6, mitochondrial [K09487]
130986651: endoplasmin homolog isoform X1 [K09487]
130989171: LOW QUALITY PROTEIN: probable glucan 1,3-alpha-glucosidase [K05546; EC 3.2.1.207]
130999595: LOW QUALITY PROTEIN: glucosidase 2 subunit beta [K08288]
130988000: calnexin homolog 1-like [K08054]
131008957: calreticulin-like [K08057]
130999869: calreticulin-3 [K08057]
130989777: mannosyl-oligosaccharide 1,2-alpha-mannosidase MNS1 [K01230; EC 3.2.1.113]
131007764: SEC12-like protein 2 isoform X1 [K14003]
131014772: SEC12-like protein 1 [K14003]
130986281: SEC12-like protein 2 isoform X1 [K14003]
131017159: SEC12-like protein 2 isoform X1 [K14003]
131017416: SEC12-like protein 2 isoform X1 [K14003]
131009038: GTP-binding protein SAR1A [K07953; EC 3.6.5.-]
130995413: GTP-binding protein SAR1A-like [K07953; EC 3.6.5.-]
130997491: GTP-binding protein SAR1A-like [K07953; EC 3.6.5.-]
131000347: GTP-binding protein SAR1A-like [K07953; EC 3.6.5.-]
131003131: GTP-binding protein SAR1A-like [K07953; EC 3.6.5.-]
130992488: protein transport protein SEC13 homolog B-like [K14004]
130989520: protein transport protein SEC13 homolog B-like [K14004]
131006884: protein transport protein SEC31 homolog B-like [K14005]
131006885: protein transport protein SEC31 homolog B-like [K14005]
130992556: protein transport protein SEC23 E-like [K14006]
131015885: protein transport protein SEC23 C-like [K14006]
130991301: protein transport protein SEC23 G [K14006]
130999451: protein transport protein SEC24 A-like [K14007]
131016307: protein transport protein SEC24 A-like [K14007]
130987902: protein transport protein SEC24 C-like isoform X1 [K14007]
131020212: protein transport protein SEC24 B-like [K14007]
131008817: UDP-glucose:glycoprotein glucosyltransferase [K11718; EC 2.4.1.-]
131021215: alpha-mannosidase I MNS5 isoform X1 [K10084]
130991306: alpha-mannosidase I MNS4 [K10085]
130992446: protein disulfide isomerase-like 1-6 isoform X1 [K09580; EC 5.3.4.1]
131010164: protein disulfide isomerase-like 5-2 [K09580; EC 5.3.4.1]
131011872: protein disulfide-isomerase [K09580; EC 5.3.4.1]
131014901: protein disulfide isomerase-like 1-3 [K09580; EC 5.3.4.1]
131000648: protein disulfide isomerase-like 1-4 [K09580; EC 5.3.4.1]
130990010: protein disulfide-isomerase-like [K09580; EC 5.3.4.1]
131006572: protein disulfide isomerase-like 5-2 [K09580; EC 5.3.4.1]
131008981: probable protein disulfide-isomerase A6 [K09584; EC 5.3.4.1]
131012699: protein disulfide isomerase-like 2-3 [K09584; EC 5.3.4.1]
130997488: probable protein disulfide-isomerase A6 [K09584; EC 5.3.4.1]
131002334: protein disulfide isomerase-like 2-3 [K09584; EC 5.3.4.1]
131012115: endoplasmic reticulum oxidoreductin-1-like [K10950; EC 1.8.4.-]
131012154: endoplasmic reticulum oxidoreductin-1-like [K10950; EC 1.8.4.-]
131022793: endoplasmic reticulum oxidoreductin-1-like isoform X1 [K10950; EC 1.8.4.-]
131023035: endoplasmic reticulum oxidoreductin-1-like isoform X1 [K10950; EC 1.8.4.-]
130988160: protein OS-9 homolog isoform X1 [K10088]
131001008: translocon-associated protein subunit alpha-like [K13249]
131005515: translocon-associated protein subunit alpha [K13249]
131016018: uncharacterized protein LOC131016018 [K13250]
130987895: uncharacterized protein LOC130987895 [K13250]
131023484: uncharacterized protein LOC131023484 [K14009]
130999515: uncharacterized protein LOC130999515 [K14009]
130999545: uncharacterized protein LOC130999545 [K14009]
130985814: uncharacterized protein LOC130985814 [K14009]
130985766: derlin-2.2 [K13989]
130985973: derlin-1 isoform X1 [K13989]
130997617: plant UBX domain-containing protein 11 isoform X1 [K24348]
131001310: vicilin-like seed storage protein At2g18540 [K24348]
130996050: plant UBX domain-containing protein 2 [K14011]
130985836: plant UBX domain-containing protein 4 [K14012]
131002355: plant UBX domain-containing protein 4-like [K14012]
131002377: plant UBX domain-containing protein 4-like [K14012]
130997773: cell division control protein 48 homolog E [K13525]
131000085: cell division cycle protein 48 homolog [K13525]
131000533: cell division cycle protein 48 homolog isoform X1 [K13525]
131020526: cell division control protein 48 homolog E [K13525]
130997177: NPL4-like protein 2 [K14015]
131002905: NPL4-like protein 2 [K14015]
130994526: uncharacterized protein LOC130994526 [K14016]
131005527: uncharacterized protein LOC131005527 [K14016]
131008923: stromal 70 kDa heat shock-related protein, chloroplastic [K03283]
131010170: stromal 70 kDa heat shock-related protein, chloroplastic-like [K03283]
130997578: heat shock cognate 70 kDa protein 2-like [K03283]
131013960: heat shock cognate 70 kDa protein-like [K03283]
131014001: stromal 70 kDa heat shock-related protein, chloroplastic [K03283]
131016687: heat shock cognate 70 kDa protein 2 [K03283]
130991792: heat shock cognate 70 kDa protein 2-like [K03283]
130991793: heat shock cognate 70 kDa protein-like [K03283]
130991794: heat shock cognate 70 kDa protein-like [K03283]
130992121: heat shock cognate 70 kDa protein-like [K03283]
131005880: heat shock cognate 70 kDa protein 2-like [K03283]
131022212: heat shock cognate 70 kDa protein-like isoform X1 [K03283]
131022213: heat shock cognate 70 kDa protein-like [K03283]
131022214: heat shock cognate 70 kDa protein-like [K03283]
131000256: dnaJ protein homolog [K09503]
131006113: dnaJ protein homolog [K09503]
131022473: dnaJ protein homolog [K09503]
131008755: chaperone protein dnaJ 49-like [K09518]
130986731: chaperone protein dnaJ 49-like [K09518]
131004715: uncharacterized protein LOC131004715 [K09518]
131004869: chaperone protein dnaJ 49-like [K09518]
130991867: chaperone protein dnaJ 49 [K09518]
130993423: heat shock protein 83 [K04079]
131022831: heat shock cognate protein 80 [K04079]
130993173: hsp70 nucleotide exchange factor FES1-like [K09562]
130993187: hsp70 nucleotide exchange factor FES1-like [K09562]
131014707: hsp70 nucleotide exchange factor FES1-like [K09562]
131014708: hsp70 nucleotide exchange factor FES1-like [K09562]
131014709: hsp70 nucleotide exchange factor FES1-like [K09562]
131014710: hsp70 nucleotide exchange factor FES1-like [K09562]
131014711: hsp70 nucleotide exchange factor FES1-like [K09562]
131014712: hsp70 nucleotide exchange factor FES1-like [K09562]
131014734: hsp70 nucleotide exchange factor FES1-like [K09562]
131003260: hsp70 nucleotide exchange factor FES1-like [K09562]
131003261: hsp70 nucleotide exchange factor FES1-like [K09562]
131003262: hsp70 nucleotide exchange factor FES1-like [K09562]
131023668: 21.9 kDa heat shock protein-like [K13993]
131025375: small heat shock protein, chloroplastic-like [K13993]
130994512: 16.9 kDa class I heat shock protein 1-like [K13993]
130994741: 16.9 kDa class I heat shock protein 1-like [K13993]
130995467: heat shock 22 kDa protein, mitochondrial-like [K13993]
130985776: 15.4 kDa class V heat shock protein [K13993]
130985987: 18.1 kDa class I heat shock protein-like [K13993]
131015460: 17.3 kDa class II heat shock protein-like [K13993]
131015464: 17.3 kDa class II heat shock protein-like [K13993]
131016612: 17.5 kDa class I heat shock protein-like [K13993]
131019746: small heat shock protein, chloroplastic-like [K13993]
131002964: 21.9 kDa heat shock protein-like [K13993]
131003656: small heat shock protein, chloroplastic-like [K13993]
131004238: 26.5 kDa heat shock protein, mitochondrial [K13993]
130990537: 17.4 kDa class III heat shock protein [K13993]
131021938: LOW QUALITY PROTEIN: 15.7 kDa heat shock protein, peroxisomal [K13993]
131005755: 18.2 kDa class I heat shock protein-like [K13993]
131005967: 17.9 kDa class II heat shock protein-like [K13993]
131005986: 17.6 kDa class I heat shock protein-like isoform X1 [K13993]
131005994: 17.8 kDa class I heat shock protein-like [K13993]
131006009: 17.8 kDa class I heat shock protein-like [K13993]
131006015: 17.3 kDa class I heat shock protein-like [K13993]
131006016: 18.2 kDa class I heat shock protein-like [K13993]
131006017: 18.2 kDa class I heat shock protein-like [K13993]
131006018: 17.3 kDa class I heat shock protein-like [K13993]
131006019: 17.3 kDa class I heat shock protein-like [K13993]
131006023: class I heat shock protein-like [K13993]
131006024: class I heat shock protein-like [K13993]
131006025: 18.1 kDa class I heat shock protein-like [K13993]
131006032: class I heat shock protein-like [K13993]
131021734: OVARIAN TUMOR DOMAIN-containing deubiquitinating enzyme 2-like [K13719; EC 3.1.2.-]
131021770: OVARIAN TUMOR DOMAIN-containing deubiquitinating enzyme 2-like [K13719; EC 3.1.2.-]
131005346: uncharacterized protein LOC131005346 [K14018]
131023937: ubiquitin receptor RAD23c-like [K10839]
131023938: ubiquitin receptor RAD23c-like [K10839]
131001617: ubiquitin receptor RAD23d-like [K10839]
130988022: ubiquitin receptor RAD23b isoform X1 [K10839]
131004480: ubiquitin receptor RAD23c-like [K10839]
131004481: ubiquitin receptor RAD23c-like [K10839]
131012437: ubiquitin domain-containing protein DSK2a-like [K04523]
130989198: ubiquitin domain-containing protein DSK2b-like [K04523]
131014368: peptide-N(4)-(N-acetyl-beta- glucosaminyl)asparagine amidase [K01456; EC 3.5.1.52]
131016595: ataxin-3 homolog [K11863; EC 3.4.22.-]
130989616: probable ubiquitin conjugation factor E4 [K10597; EC 2.3.2.27]
131001999: eukaryotic translation initiation factor 2 subunit alpha homolog [K03237]
131020039: eukaryotic translation initiation factor 2 subunit alpha homolog [K03237]
131014087: LOW QUALITY PROTEIN: subtilisin-like protease SBT6.1 [K08653; EC 3.4.21.112]
131003031: subtilisin-like protease SBT6.1 isoform X1 [K08653; EC 3.4.21.112]
130987789: membrane-bound transcription factor site-2 protease homolog [K07765; EC 3.4.24.85]
131023786: serine/threonine-protein kinase/endoribonuclease IRE1a-like isoform X1 [K08852; EC 2.7.11.1, 3.1.26.-]
131011000: serine/threonine-protein kinase/endoribonuclease IRE1b-like [K08852; EC 2.7.11.1, 3.1.26.-]
131021028: ubiquitin-conjugating enzyme E2 32 [K10578; EC 2.3.2.23]
130992288: ubiquitin-conjugating enzyme E2 32-like [K10578; EC 2.3.2.23]
130990295: ubiquitin-conjugating enzyme E2 34-like [K04554; EC 2.3.2.23]
131006002: ubiquitin-conjugating enzyme E2 7 [K10575; EC 2.3.2.23]
131025165: ERAD-associated E3 ubiquitin-protein ligase HRD1B-like [K10601; EC 2.3.2.27]
130995862: ERAD-associated E3 ubiquitin-protein ligase HRD1B-like [K10601; EC 2.3.2.27]
131013281: E3 ubiquitin-protein ligase RMA1H1-like [K10666; EC 2.3.2.27]
130988779: uncharacterized protein LOC130988779 [K10666; EC 2.3.2.27]
131013300: E3 ubiquitin-protein ligase RMA1H1-like [K10666; EC 2.3.2.27]
131012872: E3 ubiquitin-protein ligase RMA1H1-like [K10666; EC 2.3.2.27]
130985516: E3 ubiquitin-protein ligase RMA1H1-like [K10666; EC 2.3.2.27]
130986556: uncharacterized protein LOC130986556 [K10666; EC 2.3.2.27]
131008573: ERAD-associated E3 ubiquitin-protein ligase component HRD3A [K14026]
130995487: E3 ubiquitin protein ligase RIN2 isoform X1 [K10636; EC 2.3.2.36]
130999480: E3 ubiquitin-protein ligase CHIP isoform X1 [K09561; EC 2.3.2.27]
130993408: ubiquitin-conjugating enzyme E2-17 kDa-like [K06689; EC 2.3.2.23]
130998924: ubiquitin-conjugating enzyme E2 28-like isoform X1 [K06689; EC 2.3.2.23]
131014608: ubiquitin-conjugating enzyme E2-17 kDa-like [K06689; EC 2.3.2.23]
131019825: ubiquitin-conjugating enzyme E2 28-like isoform X1 [K06689; EC 2.3.2.23]
131002811: ubiquitin-conjugating enzyme E2 11-like [K06689; EC 2.3.2.23]
131020777: ubiquitin-conjugating enzyme E2 28-like [K06689; EC 2.3.2.23]
131020778: ubiquitin-conjugating enzyme E2 28-like [K06689; EC 2.3.2.23]
130992187: ubiquitin-conjugating enzyme E2-17 kDa [K06689; EC 2.3.2.23]
131006614: ubiquitin-conjugating enzyme E2 10 [K06689; EC 2.3.2.23]
131001692: ubiquitin-conjugating enzyme E2 10-like isoform X1 [K06689; EC 2.3.2.23]
130987662: RING-box protein 1a-like [K03868; EC 2.3.2.32]
131021449: RING-box protein 1a [K03868; EC 2.3.2.32]
131021462: RING-box protein 1a [K03868; EC 2.3.2.32]
131020978: cullin-1-like [K03347]
130991690: cullin-1 [K03347]
131009041: SKP1-like protein 11 [K03094]
131009044: SKP1-like protein 1 [K03094]
130994372: SKP1-like protein 1A [K03094]
131011123: SKP1-like protein 1A [K03094]
131011459: SKP1-like protein 12 [K03094]
131014821: SKP1-like protein 11 [K03094]
131020735: SKP1-like protein 12 [K03094]
130989297: SKP1-like protein 1A [K03094]

[Compounds on the reference map, across all species]
Calcium cation; (Glc)3 (GlcNAc)2 (Man)9 (Asn)1; (Glc)1 (GlcNAc)2 (Man)9 (Asn)1; (GlcNAc)2 (Man)9 (Asn)1; (GlcNAc)2 (Man)5 (Asn)1; (GlcNAc)2 (Man)8 (Asn)1

[Related pathways]
N-Glycan biosynthesis; Proteasome; Protein export
